Proline degradation in Sutcliffiella cohnii DSM 6307

Genome GCF_002250055.1 (Bacilli); 2 of 2 orthologous groups present.

- AdhE, Succinate-semialdehyde dehydrogenase (COG1012; EC 1.2.1.16): BC6307_RS00210 (WP_066417230.1, 515 aa), BC6307_RS01875 (WP_066417043.1, 486 aa), BC6307_RS05675 (WP_066418731.1, 485 aa), BC6307_RS06025 (WP_066410869.1, 483 aa), BC6307_RS11120 (WP_066421609.1, 505 aa), BC6307_RS11295 (WP_066420682.1, 466 aa), BC6307_RS11365 (WP_066410891.1, 506 aa), BC6307_RS14965 (WP_066416479.1, 455 aa)
  (1) succinate semialdehyde + NADP(+) + H2O = succinate + NADPH + 2 H(+). (2) succinate semialdehyde + NAD(+) + H2O = succinate + NADH + 2 H(+)
- PutA, Proline dehydrogenase (COG0506; EC 1.5.5.2): BC6307_RS18900 (WP_066420634.1, 305 aa)
  L-proline + a quinone = (S)-1-pyrroline-5-carboxylate + a quinol + H(+)
